Fatty acid synthesis in Desulfosporosinus meridiei DSM 13257
Subsystem of EMBL GEMs Desulfosporosinus meridiei DSM 13257, a genome-scale metabolic model of Desulfosporosinus meridiei DSM 13257. It holds 3 reactions and 2 genes.
The model file names no subsystems; reactions are grouped by the subsystem or pathway that their identifiers have in BiGG, VMH, KEGG or MetaCyc, so a group may be only a fragment of its pathway.

1. B-ketoacyl synthetase (octadecanoate) (KAS13), EC 2.3.1.41
   Acetyl-CoA + 23 H+ + 8 Malonyl-CoA + 16 NADPH → 8 CO2 + 9 CoA + 7 H2O + 16 NADP+ + Octadecanoate (n-C18:0)  (cytosol)
   Genes: WP_014904487.1 and WP_014904493.1

2. B-ketoacyl synthetase (n-C18:1) (KAS17)
   Acetyl-CoA + 22 H+ + 8 Malonyl-CoA + 15 NADPH → 8 CO2 + 9 CoA + 7 H2O + 15 NADP+ + Octadecenoate (n-C18:1)  (cytosol)
   Genes: WP_014904487.1 and WP_014904493.1

3. B-ketoacyl synthetase (n-C16:1) (KAS7)
   Acetyl-CoA + 19 H+ + 7 Malonyl-CoA + 13 NADPH → 7 CO2 + 8 CoA + 6 H2O + Hexadecenoate (n-C16:1) + 13 NADP+  (cytosol)
   Genes: WP_014904487.1 and WP_014904493.1

Genes: WP_014904487.1, WP_014904493.1